Organism: Cyanistes caeruleus. Proteins placed by automatic annotation (unreviewed entries).

Sub-pathway: L-kynurenine from L-tryptophan
Step 1 of 2: tryptophan 2,3-dioxygenase (EC 1.13.11.11). Genes: TDO2 (A0A8C0UXG8)
  L-tryptophan + O2 = N-formyl-L-kynurenine [RHEA:24536]
Step 2 of 2: arylformamidase (EC 3.5.1.9). Genes: AFMID (A0A8C0VDT9)
  N-formyl-L-kynurenine + H2O = L-kynurenine + formate + H(+) [RHEA:13009]

Pathway: L-tryptophan degradation via kynurenine pathway (amino-acid degradation) in Cyanistes caeruleus.
